phytosterol biosynthesis (plants)

Organism: Anacardium occidentale
Source: CashewCyc enzyme list, placed on PMN pathways by enzyme name (computationally predicted pathway/genome database)

Identifier: PWY-2541
Pathway class: Triterpenoid Biosynthesis; Sterol Biosynthesis
Sub-pathways: epoxysqualene biosynthesis
Linked pathways: (2E,6E)-farnesyl diphosphate -> trans, trans-farnesyl diphosphate biosynthesis; campesterol -> brassinosteroid biosynthesis II -> brassinosteroid biosynthesis I
Evidence in the reference record: experimental
References: PMID 15377227, 9927639, 15078327, 10356290, 12215500, 11319028, 12100483

Summary (from the reference record of this pathway):
General Background Sterols are isoprenoid-derived molecules that have essential functions in eukaryotes in general, and in higher plants in particular. In vertebrates cholesterol is by far the major sterol, whereas a mixture of various sterols is present in higher plants: sitosterol (usually predominant), stigmasterol, campesterol, isofucosterol, brassicasterol and cholesterol. Sterols are present in three forms: free sterols (the major form with a free 3β-hydroxyl), steryl esters and steryl glucosides. Free sterols are integral components of the membrane lipid bilayer and thus interact with some molecular species of phosphoglycero(sphingo) lipids. The extent of this interaction plays a functional role in the regulation of membrane fluidity and permeability. Sterols have also been shown to play important roles in embryonic development of vertebrates and the formation of membrane microdomains (rafts), which may constitute signaling centers for multiple pathways [PMID 11278759]. Finally, sterols are precursors of compounds with a high physiological activity such as brassinosteroids, an important class of plant hormones involved in growth and development [PMID 8602526], ecdysteroids in invertebrates [PMID 7791536] and plants, and antheridiol and oogoniols, sexual pheromones of aquatic fungi belonging to the saprolegniale class [PMID 1913877]. In plants: The sterol biosynthesis pathway is essentially linear until reaching 24-methylene lophenol, with a bifurcation downstream of this compound that results in two main pathways leading to 24-methyl- and 24-ethyl-sterols. The simplicity of this pathway is essentially due to i) the relatively high substrate specificity of most enzymes from the postsqualene segment of the biosynthetic chain and ii) to the channeling of substrates/products through microdomains of the endoplasmic reticulum [PMID 15377227]. A number of minor sterols have been detected suggesting that in addition to the main sterol biosynthesis pathway depicted here a number of side pathways exist. Those compounds remain largely undetected until sterol biosynthesis inhibitors are used or genes encoding various enzymes of the biosynthesis pathways are mutated. Our knowledge of the sterol biosynthesis pathway in plants results largely from the study of Arabidopsis thaliana mutants and through detecting the accumulated intermediates and/or functional complementation of the mutant phenotypes with wild type genes. Key Notes on the Enzymes: i) Of the many enzymes involved in the sterol biosynthesis pathway, very few have been purified to homogeneity. Nonetheless many genes encoding those proteins have been cloned in Arabidopsis and have been expressed in heterologous systems where the substrate specificity of the corresponding enzymes has been assessed (see individual comments on particular enzymes). ii) One of the major rate-limiting steps of this pathway is the C-24 methylation of cycloartenol catalyzed by sterol methyltransferases 1 (SMT1). iii) The obtusifoliol 14α-demethylase OBT14DM (CYP51) from Zea mays (corn) has been described as a major potential herbicide target.

Steps:
[epoxysqualene biosynthesis]
1. 2 (2E,6E)-farnesyl diphosphate + NAD(P)H + H+ <=> squalene + 2 diphosphate + NAD(P)+ (EC 2.5.1.21; RXN-13162)
   enzyme: squalene synthase, encoded by Anaoc.0003s1614, Anaoc.0011s0580
2. squalene + dioxygen + a reduced [NADPH-hemoprotein reductase] => (3S)-2,3-epoxy-2,3-dihydrosqualene + H2O + an oxidized [NADPH-hemoprotein reductase] (EC 1.14.14.17; SQUALENE-MONOOXYGENASE-RXN)
   enzyme: squalene,NADPH:oxygen oxidoreductase (2,3-epoxidizing), encoded by Anaoc.0009s0627, Anaoc.0020s0503, Anaoc.0017s0535, Anaoc.0012s0609, Anaoc.0001s2111, Anaoc.0001s1504, Anaoc.0001s2117, Anaoc.0011s0127, Anaoc.0001s1503, Anaoc.1534s0001, Anaoc.0009s0628
3. (3S)-2,3-epoxy-2,3-dihydrosqualene => cycloartenol (EC 5.4.99.8; CYCLOARTENOL-SYNTHASE-RXN)
   enzyme: cycloartenol synthase, encoded by Anaoc.0002s1244
4. S-adenosyl-L-methionine + cycloartenol => H+ + S-adenosyl-L-homocysteine + 24-methylenecycloartanol (EC 2.1.1.41; RXN-4021)
   no enzyme is linked to this step in the database
5. 24-methylenecycloartanol + NADH + dioxygen + H+ => 4α-hydroxymethyl,4β,14α-dimethyl-9β,19-cyclo-5α-ergost-24(24^1)-en-3β-ol + NAD+ + H2O (EC 1.14.13; RXN-11926)
   no enzyme is linked to this step in the database
6. 4α-hydroxymethyl,4β,14α-dimethyl-9β,19-cyclo-5α-ergost-24(24^1)-en-3β-ol + NADH + dioxygen + H+ => 4α-formyl,4β,14α-dimethyl-9β,19-cyclo-5α-ergost-24(24^1)-en-3β-ol + NAD+ + 2 H2O (EC 1.14.13; RXN-11925)
   no enzyme is linked to this step in the database
7. 4α-formyl,4β,14α-dimethyl-9β,19-cyclo-5α-ergost-24(24^1)-en-3β-ol + NADH + dioxygen => 4α-carboxy-4β,14α-dimethyl-9β,19-cyclo-5α-ergost-24(24^1)-en-3β-ol + NAD+ + H2O (EC 1.14.13; RXN-11927)
   no enzyme is linked to this step in the database
8. 4α-carboxy-4β,14α-dimethyl-9β,19-cyclo-5α-ergost-24(24^1)-en-3β-ol + NAD+ => cycloeucalenone + NADH + CO2 (EC 1.1.1.eh; RXN-11928)
   no enzyme is linked to this step in the database
9. cycloeucalenone + NADPH + H+ => cycloeucalenol + NADP+ (EC 1.1.1.270; RXN-11929)
   no enzyme is linked to this step in the database
10. cycloeucalenol => obtusifoliol (EC 5.5.1.9; CYCLOEUCALENOL-CYCLOISOMERASE-RXN)
   enzyme: cycloeucalenol isomerase, encoded by Anaoc.0004s1671
11. obtusifoliol + 3 dioxygen + 3 reduced [NADPH-hemoprotein reductase] => 4α-methyl-5α-ergosta-8,14,24(28)-trien-3β-ol + formate + 4 H2O + 3 oxidized [NADPH-hemoprotein reductase] + H+ (EC 1.14.14.154; 1.14.13.70-RXN)
   no enzyme is linked to this step in the database
12. 4α-methyl-5α-ergosta-8,14,24(28)-trien-3β-ol + NADPH + H+ => 4α-methyl-5α-ergosta-8,24-dien-3β-ol + NADP+ (EC 1.3.1.70; RXN-4144)
   no enzyme is linked to this step in the database
13. 4α-methyl-5α-ergosta-8,24-dien-3β-ol => 24-methylenelophenol (EC 5.3.3.5; RXN-4161)
   no enzyme is linked to this step in the database
14. S-adenosyl-L-methionine + 24-methylenelophenol => H+ + 24-ethylidenelophenol + S-adenosyl-L-homocysteine (EC 2.1.1.143; 2.1.1.143-RXN)
   enzyme: sterol 24C methyltransferase, encoded by Anaoc.0009s0082, Anaoc.0009s0091, Anaoc.0012s0998
15. 24-ethylidenelophenol + NADH + dioxygen + H+ => 4α-hydroxymethyl-stigmasta-7,24(24^1)-dien-3β-ol + NAD+ + H2O (EC 1.14.13; RXN-11935)
   no enzyme is linked to this step in the database
16. 4α-hydroxymethyl-stigmasta-7,24(24^1)-dien-3β-ol + NADH + dioxygen + H+ => 4α-formyl-stigmasta-7,24(24^1)-dien-3β-ol + NAD+ + 2 H2O (EC 1.14.13; RXN-11936)
   no enzyme is linked to this step in the database
17. 4α-formyl-stigmasta-7,24(24^1)-dien-3β-ol + NADH + dioxygen => 4α-carboxy-stigmasta-7,24(24^1)-dien-3β-ol + NAD+ + H2O (EC 1.14.13; RXN-11937)
   no enzyme is linked to this step in the database
18. 4α-carboxy-stigmasta-7,24(24^1)-dien-3β-ol + NAD+ => avenastenone + NADH + CO2 (EC 1.1.1.eh; RXN-11938)
   no enzyme is linked to this step in the database
19. avenastenone + NADPH + H+ => avenasterol + NADP+ (EC 1.1.1.270; RXN-11939)
   no enzyme is linked to this step in the database
20. avenasterol + 2 ferrocytochrome b5 + dioxygen + 2 H+ => 5-dehydroavenasterol + 2 ferricytochrome b5 + 2 H2O (EC 1.14.19.20; RXN-4209)
   no enzyme is linked to this step in the database
21. 5-dehydroavenasterol + NADPH + H+ => isofucosterol + NADP+ (EC 1.3.1.21; RXN-4210)
   no enzyme is linked to this step in the database
22. isofucosterol => Δ24-25-sitosterol (RXN-4221)
   no enzyme is linked to this step in the database
23. Δ24-25-sitosterol + H+ + NADPH => sitosterol + NADP+ (RXN-4224)
   no enzyme is linked to this step in the database
24. sitosterol + a reduced [NADPH-hemoprotein reductase] + dioxygen => stigmasterol + an oxidized [NADPH-hemoprotein reductase] + 2 H2O (EC 1.14.19.41; RXN-4243)
   enzyme: C-22 sterol desaturase, encoded by Anaoc.0007s1458, Anaoc.1215s0006, Anaoc.0016s0169
25. 24-methylenelophenol + dioxygen + NADH + H+ => 4α-hydroxymethyl-ergosta-7,24(24^1)-dien-3β-ol + NAD+ + H2O (EC 1.14.13; RXN-11930)
   no enzyme is linked to this step in the database
   follows step 13
26. 4α-hydroxymethyl-ergosta-7,24(24^1)-dien-3β-ol + dioxygen + NADH + H+ => 4α-formyl-ergosta-7,24(24^1)-dien-3β-ol + NAD+ + 2 H2O (EC 1.14.13; RXN-11931)
   no enzyme is linked to this step in the database
27. 4α-formyl-ergosta-7,24(24^1)-dien-3β-ol + dioxygen + NADH => 4α-carboxy-ergosta-7,24(24^1)-dien-3β-ol + NAD+ + H2O (EC 1.14.13; RXN-11932)
   no enzyme is linked to this step in the database
28. 4α-carboxy-ergosta-7,24(24^1)-dien-3β-ol + NAD+ => episterone + NADH + CO2 (EC 1.1.1.eh; RXN-11933)
   no enzyme is linked to this step in the database
29. episterone + NADPH + H+ => episterol + NADP+ (EC 1.1.1; RXN-11934)
   no enzyme is linked to this step in the database
30. episterol + dioxygen + 2 ferrocytochrome b5 + 2 H+ => ergosta-5,7,24(28)-trien-3β-ol + 2 H2O + 2 ferricytochrome b5 (EC 1.14.19.20; RXN3O-218)
   enzyme: epi-sterol-desaturase, encoded by Anaoc.0594s0012, Anaoc.0018s0726
31. ergosta-5,7,24(28)-trien-3β-ol + NADPH + H+ => 24-methylenecholesterol + NADP+ (EC 1.3.1.21; RXN-707)
   no enzyme is linked to this step in the database
32. 24-methylenecholesterol => 24-methyldesmosterol (RXN-4222)
   no enzyme is linked to this step in the database
33. 24-methyldesmosterol + a reduced two electron carrier => 24-epi-campesterol + an oxidized electron carrier (EC 1.3; RXN-8353)
   no enzyme is linked to this step in the database
34. 24-epi-campesterol + NADPH + H+ + dioxygen => brassicasterol + NADP+ + 2 H2O (EC 1.14.19.41; RXN-8352)
   no enzyme is linked to this step in the database
35. H+ + 24-methyldesmosterol + NADPH => campesterol + NADP+ (EC 1.3; RXN-708)
   no enzyme is linked to this step in the database
   follows step 32
36. campesterol + NADP+ => H+ + crinosterol + NADPH (EC 1.3.1; RXN-4242)
   no enzyme is linked to this step in the database

Genes (23): Anaoc.0003s1614, Anaoc.0011s0580, Anaoc.0009s0627, Anaoc.0020s0503, Anaoc.0017s0535, Anaoc.0012s0609, Anaoc.0001s2111, Anaoc.0001s1504, Anaoc.0001s2117, Anaoc.0011s0127, Anaoc.0001s1503, Anaoc.1534s0001, Anaoc.0009s0628, Anaoc.0002s1244, Anaoc.0004s1671, Anaoc.0009s0082, Anaoc.0009s0091, Anaoc.0012s0998, Anaoc.0007s1458, Anaoc.1215s0006, Anaoc.0016s0169, Anaoc.0594s0012, Anaoc.0018s0726
